UDP-alpha-D-glucuronate biosynthesis in Aquipseudomonas campi

Class: Nucleotide-sugar biosynthesis. Proteins placed by automatic annotation (unreviewed entries).

Sub-pathway: UDP-alpha-D-glucuronate from UDP-alpha-D-glucose
Step 1 of 1: UDP-glucose 6-dehydrogenase (EC 1.1.1.22). Genes: HNE05_19310 (A0A6M8FWX6)
  UDP-alpha-D-glucose + 2 NAD(+) + H2O = UDP-alpha-D-glucuronate + 2 NADH + 3 H(+) [RHEA:23596]
